D-tagatose 6-phosphate degradation in Aerococcus tenax

Class: Carbohydrate metabolism. Proteins placed by automatic annotation (unreviewed entries).

Sub-pathway: D-glyceraldehyde 3-phosphate and glycerone phosphate from D-tagatose 6-phosphate
Step 1 of 2: tagatose-6-phosphate kinase (EC 2.7.1.144). Genes: pfkB (F6I34_08315, A0A5N1BG08), rbsK (F6I34_04955, A0A5N1BJW5), F6I34_04935 (A0A5N1BP99)
  D-tagatofuranose 6-phosphate + ATP = D-tagatofuranose 1,6-bisphosphate + ADP + H(+) [RHEA:12420]
